Organism: Helianthus annuus
Source: MapMan bin assignment (PLAZA 5.0)

ATR-ATRIP sensor complex (2):
HanXRQChr15g0469721, HanXRQChr05g0141851

9-1-1 sensor complex (5):
HanXRQChr03g0072661, HanXRQChr03g0072671, HanXRQChr16g0500351, HanXRQChr17g0538211, HanXRQChr17g0538231

9-1-1 complex recruiting factor (1):
HanXRQChr15g0483891

Factor (1):
HanXRQChr02g0040561

MapMan bin: DNA damage response > DNA damage sensing and signalling > DNA damage checkpoint activation
Identifier: 14.1.3
Parent bin: DNA damage response > DNA damage sensing and signalling
Child terms with annotated genes: DNA damage response > DNA damage sensing and signalling > DNA damage checkpoint activation > ATR-ATRIP DNA damage sensor complex (2); DNA damage response > DNA damage sensing and signalling > DNA damage checkpoint activation > 9-1-1 DNA damage sensor complex (5); DNA damage response > DNA damage sensing and signalling > DNA damage checkpoint activation > 9-1-1 complex recruiting factor (RAD17) (1); DNA damage response > DNA damage sensing and signalling > DNA damage checkpoint activation > checkpoint activation factor (MEI1) (1)
